A KEGG organism pathway
Organism: Ignisphaera aggregans (Prokaryotes > Archaea > Thermoproteota > Ignisphaera)
Genes are placed on KEGG's reference pathway by orthology. The organism may not use every step.

Genes
Igag_0017: Transcription factor TFIIB cyclin-related [K03124]
Igag_1382: Transcription initiation factor IIB (TFIIB) [K03124]
Igag_0988: TATA binding protein of transcription factor TFIID [K03120]
Igag_0105: Transcription factor TFIIE, alpha subunit [K03136]
Igag_1007: DEAD_2 domain protein [K10844; EC 5.6.2.3]

This pathway is Basal transcription factors - Ignisphaera aggregans.
KEGG pathway iag03022
Class: Genetic Information Processing > Transcription
